Methionine biosynthesis in Salinimicrobium tongyeongense HN-2-9-2

Genome GCF_026109735.1 (Bacteroidota); 7 of 10 orthologous groups present.

- ThrA, Homoserine dehydrogenase (COG0460; EC 1.1.1.3): JRG66_RS04640 (WP_265164597.1, 356 aa), JRG66_RS09435 (WP_265162521.1, 815 aa)
  (1) L-homoserine + NAD(+) = L-aspartate 4-semialdehyde + NADH + H(+). (2) L-homoserine + NADP(+) = L-aspartate 4-semialdehyde + NADPH + H(+)
- MetC, Cystathionine gamma-synthase (COG0626; EC 2.5.1.48): JRG66_RS00685 (WP_265163811.1, 400 aa), JRG66_RS04635 (WP_265164595.1, 389 aa), JRG66_RS08800 (WP_265162396.1, 613 aa), JRG66_RS13380 (WP_265163272.1, 390 aa)
  O-succinyl-L-homoserine + L-cysteine = L,L-cystathionine + succinate + H(+)
- MET2, Homoserine O-acetyltransferase (COG2021; EC 2.3.1.31): JRG66_RS04645 (WP_265164598.1, 337 aa)
  L-homoserine + acetyl-CoA = O-acetyl-L-homoserine + CoA
- MET17, O-acetylhomoserine sulfhydrylase (COG2873; EC 2.5.1.49): JRG66_RS04650 (WP_265164599.1, 434 aa)
  O-acetyl-L-homoserine + methanethiol = L-methionine + acetate + H(+)
- MetH1, Methionine synthase I (cobalamin-dependent), methyltransferase domain (COG0646; EC 2.1.1.13): JRG66_RS00825 (WP_265163840.1, 339 aa)
  (6S)-5-methyl-5,6,7,8-tetrahydrofolate + L-homocysteine = (6S)-5,6,7,8-tetrahydrofolate + L-methionine
- MetH2, Methionine synthase I, cobalamin-binding domain (COG1410; EC 2.1.1.13): JRG66_RS00820 (WP_265163839.1, 921 aa)
  (6S)-5-methyl-5,6,7,8-tetrahydrofolate + L-homocysteine = (6S)-5,6,7,8-tetrahydrofolate + L-methionine
- MetK, S-adenosylmethionine synthetase (COG0192; EC 2.5.1.6): JRG66_RS04660 (WP_265164601.1, 418 aa)
  L-methionine + ATP + H2O = S-adenosyl-L-methionine + phosphate + diphosphate
Not found in this genome: MetA (COG1897), MetE (COG0620), MetK2 (COG1812)
